3,4-dihydroxybenzoate biosynthesis in Rhizobium oryziradicis

Class: Aromatic compound metabolism. Proteins placed by automatic annotation (unreviewed entries).

Sub-pathway: 3,4-dihydroxybenzoate from 3-dehydroquinate
Step 2 of 2: 3-dehydroshikimate dehydratase (EC 4.2.1.118). Genes: BJF95_23390 (A0A1Q8ZKV8)
  3-dehydroshikimate = 3,4-dihydroxybenzoate + H2O [RHEA:24848]
